Alpha-ribazole biosynthesis in Actinoplanes octamycinicus

Class: Nucleoside biosynthesis. Proteins placed by automatic annotation (unreviewed entries).

Sub-pathway: alpha-ribazole from 5,6-dimethylbenzimidazole
Step 1 of 2: nicotinate-nucleotide--dimethylbenzimidazole phosphoribosyltransferase (EC 2.4.2.21). Genes: cobT (BJY16_002832, A0A7W7GW37)
  5,6-dimethylbenzimidazole + nicotinate beta-D-ribonucleotide = alpha-ribazole 5'-phosphate + nicotinate + H(+) [RHEA:11196]
